Isoleucine, leucine, valine biosynthesis in Anaerocolumna cellulosilytica SN021

Genome GCF_014218335.1 (Clostridia); 10 of 11 orthologous groups present.

- IlvA, Threonine deaminase (COG1171; EC 4.3.1.19): acsn021_RS13400 (WP_184095025.1, 406 aa)
- IlvB, Acetolactate synthase large subunit (COG0028; EC 2.2.1.6): acsn021_RS10720 (WP_184089744.1, 561 aa), acsn021_RS11590 (WP_184089264.1, 573 aa), acsn021_RS18895 (WP_184091546.1, 541 aa)
- IlvH, Acetolactate synthase small subunit (COG0440; EC 2.2.1.6): acsn021_RS11595 (WP_279289738.1, 171 aa), acsn021_RS16530 (WP_184093512.1, 167 aa)
- IlvC, Ketol-acid reductoisomerase (COG0059; EC 1.1.1.86): acsn021_RS16525 (WP_184093511.1, 336 aa)
- IlvD, Dihydroxyacid dehydratase (COG0129; EC 4.2.1.9): acsn021_RS10715 (WP_184089747.1, 555 aa), acsn021_RS16025 (WP_184093519.1, 571 aa)
- LeuA, Isopropylmalate synthase (COG0119; EC 2.3.3.13): acsn021_RS11775 (WP_184089156.1, 268 aa), acsn021_RS11780 (WP_184089153.1, 323 aa), acsn021_RS15640 (WP_184095648.1, 465 aa), acsn021_RS18540 (WP_184091862.1, 664 aa)
- LeuC, 3-isopropylmalate dehydratase large subunit (COG0065; EC 4.2.1.33): acsn021_RS16500 (WP_184093506.1, 421 aa)
- LeuD, 3-isopropylmalate dehydratase small subunit (COG0066; EC 4.2.1.33): acsn021_RS16495 (WP_184093505.1, 160 aa)
- IlvE, Branched-chain amino acid aminotransferase (COG0115; EC 2.6.1.42): acsn021_RS17325 (WP_184092286.1, 355 aa)
- AspB, Alanine aminotransferase (COG0436; EC 2.6.1.2): acsn021_RS01185 (WP_184093811.1, 389 aa), acsn021_RS06040 (WP_184092969.1, 409 aa), acsn021_RS07250 (WP_184092543.1, 405 aa), acsn021_RS08625 (WP_184091388.1, 393 aa), acsn021_RS09865 (WP_184093360.1, 387 aa), acsn021_RS14490 (WP_184094096.1, 398 aa), acsn021_RS19135 (WP_184095542.1, 396 aa)
Not found in this genome: TyrB (COG1448)
